Path2Models BMID000000141079: Alanine, aspartate and glutamate metabolism
Organism: Methanocella paludicola (strain DSM 17711 / JCM 13418 / NBRC 101707 / SANAE)
21 reactions and 42 genes.
The model assigns no subsystems; reactions are grouped by the KEGG pathway of their KEGG reaction, so a group may be only a fragment of its pathway. Arrows are two-way because the pipeline did not curate directions.

1. 5-phosphoribosylamine:diphosphate phospho-alpha-D-ribosyltransferase (glutamate-amidating), EC 2.4.2.14
   H2O + L-glutamine zwitterion + 5-phosphoribosyl diphosphate <-> diphosphate(3-) + 5-phosphonato-D-ribosylaminium(1-) + L-glutamate  (intracellular)
   Genes: purF [MCP_2282] or MetaCyc_GI7G_2332_MONOMER

2. hydrogen-carbonate:L-glutamine amido-ligase (ADP-forming, carbamate-phosphorylating), EC 6.3.5.5
   H2O + 2 ATP + L-glutamine zwitterion + bicarbonate <-> 2 H(+) + carbamoyl phosphate(2-) + 2 ADP + L-glutamate + phosphate  (intracellular)
   Genes: carB [MCP_0200] or carA [MCP_0201] or MetaCyc_GI7G_210_MONOMER or MetaCyc_GI7G_211_MONOMER

3. carbamoyl-phosphate:L-aspartate carbamoyltransferase, EC 2.1.3.2
   H(+) + N-carbamoyl-L-aspartate(2-) + phosphate <-> carbamoyl phosphate(2-) + L-aspartate(1-)  (intracellular)
   Genes: pyrB [MCP_3000] or pyrI [MCP_3001] or MetaCyc_GI7G_3061_MONOMER or MetaCyc_GI7G_3062_MONOMER

4. IMP:L-aspartate ligase (GDP-forming), EC 6.3.4.4
   H(+) + IMP(2-) + L-aspartate(1-) + GTP <-> 2 H(+) + GDP(2-) + N(6)-(1,2-dicarboxylatoethyl)-AMP(4-) + phosphate  (intracellular)
   Genes: MCP_RS01440 [MCP_0279] or MetaCyc_GI7G_290_MONOMER

5. N6-(1,2-dicarboxyethyl)AMP AMP-lyase (fumarate-forming), EC 4.3.2.2
   AMP + fumarate(2-) <-> N(6)-(1,2-dicarboxylatoethyl)-AMP(4-)  (intracellular)
   Genes: purB [MCP_2428] or MetaCyc_GI7G_2480_MONOMER

6. L-aspartate:L-glutamine amido-ligase (AMP-forming), EC 6.3.5.4
   H2O + ATP + L-glutamine zwitterion + L-aspartate(1-) <-> H(+) + diphosphate(3-) + AMP + L-asparagine zwitterion + L-glutamate  (intracellular)
   Genes: MCP_RS12340 [MCP_2438] or gltA [MCP_0989] or MetaCyc_GI7G_2491_MONOMER

7. L-aspartate:ammonia ligase (AMP-forming), EC 6.3.1.1, 6.3.5.4
   H(+) + diphosphate(3-) + AMP + L-asparagine zwitterion <-> NH4(+) + ATP + L-aspartate(1-)  (intracellular)
   Genes: MCP_RS12340 [MCP_2438] or MetaCyc_GI7G_2491_MONOMER

8. aspartate racemase, EC 5.1.1.13
   D-aspartate(1-) <-> L-aspartate(1-)  (intracellular)
   Genes: MCP_RS02220 [MCP_0433] or MetaCyc_GI7G_446_MONOMER

9. L-Aspartate:2-oxoglutarate aminotransferase, EC 2.6.1.1
   oxaloacetate + L-glutamate <-> 2-oxoglutarate + L-aspartate(1-)  (intracellular)
   Genes: MCP_RS05660 [MCP_1113] or MCP_RS07325 [MCP_1452] or MetaCyc_GI7G_503_MONOMER or MetaCyc_GI7G_1136_MONOMER or MetaCyc_GI7G_1479_MONOMER or MetaCyc_GI7G_1482_MONOMER or MetaCyc_GI7G_1880_MONOMER

10. L-Glutamate:NADP+ oxidoreductase (transaminating), EC 1.4.1.13
   H(+) + 2-oxoglutarate + L-glutamine zwitterion + NADPH <-> NADP(+) + 2 L-glutamate  (intracellular)
   Genes: gltA [MCP_0989] or MCP_RS04075 [MCP_0793] or MCP_RS05660 [MCP_1113] or MCP_RS07325 [MCP_1452] or MCP_RS12340 [MCP_2438] or MetaCyc_GI7G_1011_MONOMER

11. L-glutamate:NAD+ oxidoreductase (transaminating), EC 1.4.1.14
   H(+) + NADH(2-) + 2-oxoglutarate + L-glutamine zwitterion <-> NAD(+) + 2 L-glutamate  (intracellular)
   Genes: gltA [MCP_0989] or MCP_RS04075 [MCP_0793] or MCP_RS05660 [MCP_1113] or MCP_RS07325 [MCP_1452] or MCP_RS12340 [MCP_2438] or MetaCyc_GI7G_1011_MONOMER

12. L-glutamate:NAD+ oxidoreductase (deaminating), EC 1.4.1.2, 1.4.1.3, 1.4.1.4
   H2O + NAD(+) + L-glutamate <-> H(+) + NADH(2-) + NH4(+) + 2-oxoglutarate  (intracellular)
   Genes: MCP_RS04075 [MCP_0793] or gltA [MCP_0989] or MCP_RS05660 [MCP_1113] or MCP_RS07325 [MCP_1452]

13. L-Glutamate:NADP+ oxidoreductase (deaminating), EC 1.4.1.13, 1.4.1.2, 1.4.1.3, 1.4.1.4
   H2O + NADP(+) + L-glutamate <-> H(+) + NH4(+) + 2-oxoglutarate + NADPH  (intracellular)
   Genes: MCP_RS04075 [MCP_0793] or gltA [MCP_0989] or MCP_RS05660 [MCP_1113] or MCP_RS07325 [MCP_1452] or MetaCyc_GI7G_1011_MONOMER or MetaCyc_GI7G_811_MONOMER

14. L-Alanine:2-oxoglutarate aminotransferase, EC 2.6.1.2
   pyruvate + L-glutamate <-> 2-oxoglutarate + L-alanine zwitterion  (intracellular)
   Genes: MCP_RS05660 [MCP_1113] or MCP_RS07325 [MCP_1452]

15. L-Alanine:NAD+ oxidoreductase (deaminating), EC 1.4.1.1
   H2O + L-alanine zwitterion + NAD(+) <-> H(+) + NADH(2-) + NH4(+) + pyruvate  (intracellular)
   Genes: MetaCyc_GI7G_339_MONOMER

16. L-Glutamate:ammonia ligase (ADP-forming), EC 6.3.1.2
   H(+) + L-glutamine zwitterion + ADP + phosphate <-> NH4(+) + ATP + L-glutamate  (intracellular)
   Genes: glnA [MCP_2464] or glnA [MCP_2480] or glnA [MCP_2966] or MetaCyc_GI7G_2517_MONOMER or MetaCyc_GI7G_2533_MONOMER or MetaCyc_GI7G_3027_MONOMER

17. L-glutamine:D-fructose-6-phosphate isomerase (deaminating), EC 2.6.1.16
   L-glutamine zwitterion + beta-D-fructofuranose 6-phosphate(2-) <-> 2-ammonio-2-deoxy-D-glucopyranose 6-phosphate(1-) + L-glutamate  (intracellular)
   Genes: glmS [MCP_0804] or glmS [MCP_0972] or MetaCyc_GI7G_822_MONOMER or MetaCyc_GI7G_994_MONOMER

18. L-Glutamine amidohydrolase, EC 1.4.1.13, 1.4.7.1, 3.5.1.2, 3.5.1.38, 4.3.3.6, 6.3.5.4, 6.3.5.5
   H2O + L-glutamine zwitterion <-> NH4(+) + L-glutamate  (intracellular)
   Genes: glnA [MCP_2464] or glnA [MCP_2480] or glnA [MCP_2966] or MetaCyc_GI7G_210_MONOMER or MetaCyc_GI7G_211_MONOMER or MetaCyc_GI7G_1011_MONOMER or MetaCyc_GI7G_1475_MONOMER or MetaCyc_GI7G_2491_MONOMER

19. L-Asparagine amidohydrolase, EC 3.5.1.1, 3.5.1.38, 3.5.5.4
   NH4(+) + L-aspartate(1-) <-> L-asparagine zwitterion + H2O  (intracellular)
   Genes: MCP_RS12340 [MCP_2438]

20. L-Citrulline:L-aspartate ligase (AMP-forming), EC 6.3.4.5
   H(+) + diphosphate(3-) + AMP + (N(omega)-L-arginino)succinate(1-) <-> L-citrulline zwitterion + ATP + L-aspartate(1-)  (intracellular)
   Genes: MCP_RS01035 [MCP_0198] or MetaCyc_GI7G_208_MONOMER

21. 2-(Nomega-L-arginino)succinate arginine-lyase (fumarate-forming), EC 4.3.2.1
   L-argininium(1+) + fumarate(2-) <-> (N(omega)-L-arginino)succinate(1-)  (intracellular)
   Genes: argH [MCP_0120] or MetaCyc_GI7G_128_MONOMER

Genes: purF, MetaCyc_GI7G_2332_MONOMER, purB, MetaCyc_GI7G_2480_MONOMER, MCP_RS01440, MetaCyc_GI7G_290_MONOMER, carB, carA, MetaCyc_GI7G_210_MONOMER, MetaCyc_GI7G_211_MONOMER, pyrB, pyrI, MetaCyc_GI7G_3061_MONOMER, MetaCyc_GI7G_3062_MONOMER, MCP_RS12340, gltA, MetaCyc_GI7G_2491_MONOMER, MCP_RS02220, MetaCyc_GI7G_446_MONOMER, MCP_RS05660, MCP_RS07325, MetaCyc_GI7G_503_MONOMER, MetaCyc_GI7G_1136_MONOMER, MetaCyc_GI7G_1479_MONOMER, MetaCyc_GI7G_1482_MONOMER, MetaCyc_GI7G_1880_MONOMER, MCP_RS01035, MetaCyc_GI7G_208_MONOMER, argH, MetaCyc_GI7G_128_MONOMER, MCP_RS04075, MetaCyc_GI7G_1011_MONOMER, glnA, MetaCyc_GI7G_2517_MONOMER, MetaCyc_GI7G_2533_MONOMER, MetaCyc_GI7G_3027_MONOMER, glmS, MetaCyc_GI7G_822_MONOMER, MetaCyc_GI7G_994_MONOMER, MetaCyc_GI7G_1475_MONOMER, MetaCyc_GI7G_811_MONOMER, MetaCyc_GI7G_339_MONOMER